# Glutathione metabolism - Prodigiosinella aquatilis
KEGG pathway prod00480
Organism: Prodigiosinella aquatilis (Prokaryotes > Bacteria > Enterobacteria > Prodigiosinella)
Derived from the reference map by orthology, which does not show that the pathway is active here.
Class: Metabolism > Metabolism of other amino acids

[Glutathione biosynthesis, glutamate => glutathione (module M00118, complete in this genome)]
Step 1: L-Glutamate => gamma-L-Glutamyl-L-cysteine. ATP + L-Glutamate + L-Cysteine <=> ADP + Orthophosphate + gamma-L-Glutamyl-L-cysteine (R00894, EC 6.3.2.2). Catalysed by glutamate---cysteine ligase: PCO85_01095, gshA (PCO85_17470).
Step 2: gamma-L-Glutamyl-L-cysteine => Glutathione. ATP + gamma-L-Glutamyl-L-cysteine + Glycine <=> ADP + Orthophosphate + Glutathione (R00497, EC 6.3.2.3). Catalysed by glutathione synthase: gshB (PCO85_19905).

[Further reactions]
5-Oxoproline => L-Glutamate. ATP + 5-Oxoproline + 2 H2O <=> ADP + Orthophosphate + L-Glutamate (R00251, EC 3.5.2.9). Catalysed by 5-oxoprolinase (ATP-hydrolysing) subunit A: pxpA (PCO85_07315), PCO85_08360; 5-oxoprolinase (ATP-hydrolysing) subunit B: pxpB (PCO85_07305); 5-oxoprolinase (ATP-hydrolysing) subunit C: PCO85_07310.
NADPH + Glutathione disulfide => NADP+ + Glutathione. 2 Glutathione + NADP+ <=> Glutathione disulfide + NADPH + H+ (R00115, EC 1.8.1.7). Catalysed by glutathione reductase (NADPH): gorA (PCO85_00600).
Glutathione => Glutathione disulfide. Hydrogen peroxide + 2 Glutathione <=> Glutathione disulfide + 2 H2O (R00274, EC 1.11.1.9). Catalysed by glutathione peroxidase: PCO85_12550, PCO85_13330.
Glutathione => Cys-Gly + L-Glutamate. Glutathione + H2O <=> Cys-Gly + L-Glutamate (R00494, EC 3.4.19.13). Catalysed by gamma-glutamyltranspeptidase / glutathione hydrolase: ggt (PCO85_14740).
Cys-Gly => Glycine + L-Cysteine. Cys-Gly + H2O <=> L-Cysteine + Glycine (R00899, EC 3.4.11.1, 3.4.11.23, 3.4.13.-). Catalysed by leucyl aminopeptidase: pepA (PCO85_02270); dipeptidase D: pepD (PCO85_17840); PepB aminopeptidase: pepB (PCO85_16500).
Glutathione + L-Amino acid => (5-L-Glutamyl)-L-amino acid + Cys-Gly. Glutathione + L-Amino acid <=> Cys-Gly + (5-L-Glutamyl)-L-amino acid (R01262, EC 2.3.2.2). Catalysed by gamma-glutamyltranspeptidase / glutathione hydrolase: ggt.
RX + Glutathione => R-S-Glutathione. RX + Glutathione <=> Halide + R-S-Glutathione (R03522, EC 2.5.1.18). Catalysed by glutathione S-transferase: PCO85_08270, PCO85_08915, gstA (PCO85_12215).
R-S-Glutathione => R-S-Cysteinylglycine + L-Glutamate. R-S-Glutathione + H2O <=> R-S-Cysteinylglycine + L-Glutamate (R03916, EC 2.3.2.2). Catalysed by gamma-glutamyltranspeptidase / glutathione hydrolase: ggt.
R-S-Cysteinylglycine => S-Substituted L-cysteine + Glycine. R-S-Cysteinylglycine + H2O <=> S-Substituted L-cysteine + Glycine (R04951, EC 3.4.11.1, 3.4.11.23, 3.4.13.-). Catalysed by leucyl aminopeptidase: pepA; dipeptidase D: pepD; PepB aminopeptidase: pepB.
Glutathione <=> Cys-Gly + 5-Oxoproline (R11861, EC 4.3.2.7). Catalysed by glutathione-specific gamma-glutamylcyclotransferase: PCO85_11910.
NADP+ => NADPH. Isocitrate + NADP+ <=> 2-Oxoglutarate + CO2 + NADPH + H+ (R00267, EC 1.1.1.42). Catalysed by isocitrate dehydrogenase: icd (PCO85_10235).
NADP+ => NADPH. 6-Phospho-D-gluconate + NADP+ <=> D-Ribulose 5-phosphate + CO2 + NADPH + H+ (R01528, EC 1.1.1.44). Catalysed by 6-phosphogluconate dehydrogenase: gndA (PCO85_07580).
NADP+ => NADPH. beta-D-Glucose 6-phosphate + NADP+ <=> D-Glucono-1,5-lactone 6-phosphate + NADPH + H+ (R02736, EC 1.1.1.363, 1.1.1.49). Catalysed by glucose-6-phosphate 1-dehydrogenase: zwf (PCO85_09800).
L-Ornithine => Putrescine. L-Ornithine <=> Putrescine + CO2 (R00670, EC 4.1.1.17). Catalysed by ornithine decarboxylase: PCO85_05740, speF (PCO85_13495).
Putrescine => Spermidine. S-Adenosylmethioninamine + Putrescine <=> 5'-Methylthioadenosine + Spermidine (R01920, EC 2.5.1.16). Catalysed by spermidine synthase: speE (PCO85_17035).
Cadaverine => Aminopropylcadaverine. S-Adenosylmethioninamine + Cadaverine <=> 5'-Methylthioadenosine + Aminopropylcadaverine (R08359, EC 2.5.1.16). Catalysed by spermidine synthase: speE.

[Modules complete in this genome]
Glutathione biosynthesis, glutamate => glutathione (M00118)
